One subsystem of Path2Models BMID000000141339, a genome-scale metabolic model of Anolis carolinensis: 1 reaction and 1 gene.
The model assigns no subsystems; reactions are grouped by the KEGG pathway of their KEGG reaction, so a group may be only a fragment of its pathway. Arrows are two-way because the pipeline did not curate directions.

- H2O + 4-hydroxyphenyl acetate ⇌ H(+) + acetate + hydroquinone in the intracellular. aryl-ester hydrolase (EC 3.1.1.2), encoded by LOC100551677.

Subsystem: Bisphenol degradation